One subsystem of EMBL GEMs Erwinia toletana DAPP PG 735, a genome-scale metabolic model of Erwinia toletana DAPP PG 735: 41 reactions and 30 genes.
The model file names no subsystems; reactions are grouped by the subsystem or pathway that their identifiers have in BiGG, VMH, KEGG or MetaCyc, so a group may be only a fragment of its pathway.

- 1,4-alpha-D-glucan [extracellular space] → 1,4-alpha-D-glucan [periplasm]. 1,4-alpha-D-glucan transport via diffusion (extracellular to periplasm) irreversible (EC 2.4.1.161), encoded by WP_017801683.1.
- 3,4-Dihydroxybenzoate [extracellular space] ⇌ 3,4-Dihydroxybenzoate [periplasm]. 3,4DHBZt2, no gene assigned.
- 4-Hydroxybenzoate [extracellular space] ⇌ 4-Hydroxybenzoate [periplasm]. 4-Hydroxybenzoate transport (extracellular), encoded by WP_017799771.1.
- N-Acetylneuraminate [extracellular space] ⇌ N-Acetylneuraminate [periplasm]. N-acetylneuraminate transport via diffusion (extracellular to periplasm), encoded by WP_017802308.1 or WP_017802479.1 or WP_026111485.1.
- Adenosine [extracellular space] ⇌ Adenosine [periplasm]. Adenosine transport via diffusion (extracellular to periplasm), encoded by WP_026111420.1.
- Arsenate [extracellular space] ⇌ Arsenate [periplasm]. Arsenate transporter (extracellular to periplasm), encoded by WP_017799771.1.
- Butanol [extracellular space] ⇌ Butanol [periplasm]. Butanol transport via diffusion (extracellular to periplasm), encoded by WP_017799771.1.
- Chloramphenicol [periplasm] + H+ [periplasm] → H+ [cytosol] + Chloramphenicol [extracellular space]. Chloramphenicol transport via TolC system, encoded by (WP_017800964.1 and WP_017800965.1 and WP_017801256.1) or (WP_017800965.1 and WP_017801256.1 and WP_017803246.1) or (WP_017800965.1 and WP_017801256.1 and WP_017803556.1) or (WP_017801256.1 and WP_017803246.1 and WP_026112017.1).
- Deoxyadenosine [extracellular space] ⇌ Deoxyadenosine [periplasm]. Deoxyadenosine transport via diffusion (extracellular to periplasm), encoded by WP_026111420.1.
- Deoxycytidine [extracellular space] ⇌ Deoxycytidine [periplasm]. Deoxycytidine transport via diffusion (extracellular to periplasm), encoded by WP_026111420.1.
- Dodecanoate (n-C12:0) [extracellular space] → Dodecanoate (n-C12:0) [periplasm]. Fatty acid (dodecanoate) transport via facilitated irreversible diffusion (extracellular to periplasm), encoded by WP_017803370.1.
- Doxorubicin [periplasm] + H+ [periplasm] → H+ [cytosol] + Doxorubicin [extracellular space]. Doxorubicin transport via TolC system, encoded by (WP_017800964.1 and WP_017800965.1 and WP_017801256.1) or (WP_017800965.1 and WP_017801256.1 and WP_017803246.1) or (WP_017800965.1 and WP_017801256.1 and WP_017803556.1) or (WP_017801256.1 and WP_017803246.1 and WP_026112017.1).
- Deoxyuridine [extracellular space] ⇌ Deoxyuridine [periplasm]. Deoxyuridine transport via diffusion (extracellular to periplasm), encoded by WP_026111420.1.
- Fe(III)dicitrate [extracellular space] + H+ [periplasm] → H+ [cytosol] + Fe(III)dicitrate [periplasm]. Ferric-dicitrate transport via ton system (extracellular), encoded by WP_017802701.1 and WP_026111537.1 and WP_026111710.1 and WP_026111711.1.
- Fe-enterobactin [extracellular space] + H+ [periplasm] → H+ [cytosol] + Fe-enterobactin [periplasm]. Fe-enterobactin transport via ton system (extracellular), encoded by WP_017801442.1 and WP_026111537.1 and WP_026111710.1 and WP_026111711.1.
- Ferroxamine [extracellular space] + H+ [periplasm] → H+ [cytosol] + Ferroxamine [periplasm]. Ferroxamine transport via ton system (extracellular), encoded by (WP_017802709.1 and WP_026111537.1 and WP_026111710.1 and WP_026111711.1) or (WP_017802711.1 and WP_026111537.1 and WP_026111710.1 and WP_026111711.1) or (WP_026111537.1 and WP_026111710.1 and WP_026111711.1 and WP_026111820.1).
- Fusidic acid [periplasm] + H+ [periplasm] → H+ [cytosol] + Fusidic acid [extracellular space]. Fusidic acid transport via TolC system, encoded by (WP_017800964.1 and WP_017800965.1 and WP_017801256.1) or (WP_017800965.1 and WP_017801256.1 and WP_017803246.1) or (WP_017800965.1 and WP_017801256.1 and WP_017803556.1) or (WP_017801256.1 and WP_017803246.1 and WP_026112017.1).
- Guanine [extracellular space] ⇌ Guanine [periplasm]. Guanine transport via diffusion (extracellular to periplasm), encoded by WP_017799771.1 or WP_026111420.1.
- Hexadecanoate (n-C16:0) [extracellular space] → Hexadecanoate (n-C16:0) [periplasm]. Hexadecanoate transport via facilitated irreversible diffusion (extracellular to periplasm), encoded by WP_017803370.1.
- Hexadecenoate (n-C16:1) [extracellular space] → Hexadecenoate (n-C16:1) [periplasm]. Hexadecenoate transport via facilitated irreversible diffusion (extracellular to periplasm), encoded by WP_017803370.1.
- 4-Hydroxyphenylacetate [extracellular space] ⇌ 4-Hydroxyphenylacetate [periplasm]. 4-hydroxyphenylacetate transport via diffusion (extracellular to periplasm), encoded by WP_017800744.1 or WP_017800888.1 or WP_017801763.1 or WP_017802248.1 or WP_017802479.1 or WP_026111485.1.
- Inosine [extracellular space] ⇌ Inosine [periplasm]. Inosine transport via diffusion (extracellular to periplasm), encoded by WP_026111420.1.
- Maltohexaose [extracellular space] → Maltohexaose [periplasm]. Maltohexaose transport via diffusion (extracellular to periplasm) irreversible, encoded by WP_017801683.1.
- Maltopentaose [extracellular space] → Maltopentaose [periplasm]. MaltopentaoseMaltotriose transport via diffusion (extracellular to periplasm) irreversible, encoded by WP_017801683.1.
- Maltose [extracellular space] → Maltose [periplasm]. MaltoseMaltotriose transport via diffusion (extracellular to periplasm) irreversible, encoded by WP_017801683.1.
- Maltotriose [extracellular space] → Maltotriose [periplasm]. Maltotriose transport via diffusion (extracellular to periplasm) irreversible, encoded by WP_017801683.1.
- Maltotetraose [extracellular space] → Maltotetraose [periplasm]. MaltotetraoseMaltotriose transport via diffusion (extracellular to periplasm) irreversible, encoded by WP_017801683.1.
- H+ [periplasm] + Minocycline [periplasm] → H+ [cytosol] + Minocycline [extracellular space]. Minocycline transport via TolC system, encoded by (WP_017800964.1 and WP_017800965.1 and WP_017801256.1) or (WP_017800965.1 and WP_017801256.1 and WP_017803246.1) or (WP_017800965.1 and WP_017801256.1 and WP_017803556.1) or (WP_017801256.1 and WP_017803246.1 and WP_026112017.1).
- Octadecanoate (n-C18:0) [extracellular space] → Octadecanoate (n-C18:0) [periplasm]. Octadecanoate transport via facilitated irreversible diffusion (extracellular to periplasm), encoded by WP_017803370.1.
- Octadecenoate (n-C18:1) [extracellular space] → Octadecenoate (n-C18:1) [periplasm]. Octadecenoate (n-C18:1) transport via facilitated irreversible diffusion (extracellular to periplasm), encoded by WP_017803370.1.
- Oxalate [extracellular space] ⇌ Oxalate [periplasm]. Oxalate:Formate antiporter (extracellular to periplasm), encoded by WP_017799771.1.
- H+ [periplasm] + Salmochelin-S4-Fe-III [extracellular space] → H+ [cytosol] + Salmochelin-S4-Fe-III [periplasm]. Salmochelin S4 Fe III transport via ton system extracellular, encoded by (WP_017799423.1 and WP_026111537.1 and WP_026111710.1 and WP_026111711.1) or (WP_017800270.1 and WP_017800277.1 and WP_017801442.1 and WP_026112025.1) or (WP_017801442.1 and WP_026111537.1 and WP_026111710.1 and WP_026111711.1) or (WP_017802377.1 and WP_026111537.1 and WP_026111710.1 and WP_026111711.1).
- Toluene [extracellular space] ⇌ Toluene [periplasm]. Toluene  outer membrane porin transport, encoded by WP_017799771.1.
- Tetradecanoate (n-C14:0) [extracellular space] → Tetradecanoate (n-C14:0) [periplasm]. Tetradecanoate transport via facilitated irreversible diffusion (extracellular to periplasm), encoded by WP_017803370.1.
- Tetradecenoate (n-C14:1) [extracellular space] → Tetradecenoate (n-C14:1) [periplasm]. Tetradecenoate transport via facilitated irreversible diffusion (extracellular to periplasm), encoded by WP_017803370.1.
- H+ [periplasm] + Tetracycline [periplasm] → H+ [cytosol] + Tetracycline [extracellular space]. Tetracycline transport via TolC system, encoded by (WP_017800964.1 and WP_017800965.1 and WP_017801256.1) or (WP_017800965.1 and WP_017801256.1 and WP_017803246.1) or (WP_017800965.1 and WP_017801256.1 and WP_017803556.1) or (WP_017801256.1 and WP_017803246.1 and WP_026112017.1).
- Uridine [extracellular space] ⇌ Uridine [periplasm]. Uridine transport via diffusion (extracellular to periplasm), encoded by WP_026111420.1.
- Novobiocin [extracellular space] ⇌ Novobiocin [periplasm]. Novobiocin transport via diffusion (extracellular to periplasm), spontaneous (no gene).
- H+ [periplasm] + Novobiocin [periplasm] → H+ [cytosol] + Novobiocin [extracellular space]. Novobiocin transport via TolC system, encoded by (WP_017800964.1 and WP_017800965.1 and WP_017801256.1) or (WP_017800965.1 and WP_017801256.1 and WP_017803246.1) or (WP_017800965.1 and WP_017801256.1 and WP_017803556.1) or (WP_017801256.1 and WP_017803246.1 and WP_026112017.1).
- Rifampin [extracellular space] ⇌ Rifampin [periplasm]. Rifampin transport via diffusion (extracellular to periplasm), spontaneous (no gene).
- H+ [periplasm] + Rifampin [periplasm] → H+ [cytosol] + Rifampin [extracellular space]. Rifampin transport via TolC system, encoded by (WP_017800964.1 and WP_017800965.1 and WP_017801256.1) or (WP_017800965.1 and WP_017801256.1 and WP_017803246.1) or (WP_017800965.1 and WP_017801256.1 and WP_017803556.1) or (WP_017801256.1 and WP_017803246.1 and WP_026112017.1).

Genes: WP_017801683.1, WP_017799771.1, WP_017802308.1, WP_017802479.1, WP_026111485.1, WP_026111420.1, WP_017800964.1, WP_017800965.1, WP_017801256.1, WP_017803246.1, WP_017803556.1, WP_026112017.1, WP_017803370.1, WP_017802701.1, WP_026111537.1, WP_026111710.1, WP_026111711.1, WP_017801442.1, WP_017802709.1, WP_017802711.1, WP_026111820.1, WP_017800744.1, WP_017800888.1, WP_017801763.1, WP_017802248.1, WP_017799423.1, WP_017800270.1, WP_017800277.1, WP_026112025.1, WP_017802377.1

Subsystem: Transport, Outer Membrane